Trehalose biosynthesis in Dokdonella fugitiva

Class: Glycan biosynthesis. Proteins placed by automatic annotation (unreviewed entries).

Member: alpha,alpha-trehalose-phosphate synthase (UDP-forming) (EC 2.4.1.15). Genes: EV148_108181 (A0A4R2I2M7), FHW12_001229 (A0A839F0L6)
  D-glucose 6-phosphate + UDP-alpha-D-glucose = alpha,alpha-trehalose 6-phosphate + UDP + H(+) [RHEA:18889]
Member: trehalose-phosphatase (EC 3.1.3.12). Genes: EV148_108179 (A0A4R2I2L7), FHW12_001227 (A0A839EXC3)
  alpha,alpha-trehalose 6-phosphate + H2O = alpha,alpha-trehalose + phosphate [RHEA:23420]
